DUMP biosynthesis in Saccharomyces cerevisiae x Saccharomyces kudriavzevii VIN7

Class: Pyrimidine metabolism. Proteins placed by automatic annotation (unreviewed entries).

Sub-pathway: dUMP from dCTP (dUTP route)
Step 2 of 2: dUTP diphosphatase (EC 3.6.1.23). Genes: VIN7_0395 (H0GCU7), VIN7_5754 (H0GRM3)
  dUTP + H2O = dUMP + diphosphate + H(+) [RHEA:10248]
